Lipoprotein biosynthesis (N-acyl transfer) in Streptosporangium album

Class: Protein modification. Proteins placed by automatic annotation (unreviewed entries).

Member: apolipoprotein N-acyltransferase (EC 2.3.1.269). Genes: lnt (FHR32_006426, A0A7W7S178)
  N-terminal S-1,2-diacyl-sn-glyceryl-L-cysteinyl-[lipoprotein] + a glycerophospholipid = N-acyl-S-1,2-diacyl-sn-glyceryl-L-cysteinyl-[lipoprotein] + a 2-acyl-sn-glycero-3-phospholipid + H(+) [RHEA:48228]
